Sulfur relay system - Halothece sp. PCC 7418
KEGG pathway hao04122
Organism: Halothece sp. PCC 7418 (Prokaryotes > Bacteria > Cyanobacteriota > Halothece)
Projected from a reference pathway through KEGG orthologs, so not all of it need apply to this organism.
Class: Genetic Information Processing > Folding, sorting and degradation

[Interactions and regulation (reference wiring, genes placed by orthology)]
PCC7418_1783 [iscS]/PCC7418_2489 [iscS]/PCC7418_0541 [iscS] activates PCC7418_2275 [TST].
PCC7418_1350 [moaD]/PCC7418_3256 [moaD] binds PCC7418_1795 [moeB]/PCC7418_2637 [moeZR].
PCC7418_1350 [moaD]/PCC7418_3256 [moaD] activates PCC7418_0952 [MOCS2B].
PCC7418_1783 [iscS]/PCC7418_2489 [iscS]/PCC7418_0541 [iscS] activates PCC7418_1795 [moeB]/PCC7418_2637 [moeZR].

[Genes]
PCC7418_1783: cysteine desulfurase NifS [K04487; EC 2.8.1.7]
PCC7418_2489: aminotransferase class V [K04487; EC 2.8.1.7]
PCC7418_0541: aminotransferase class V [K04487; EC 2.8.1.7]
PCC7418_2275: Rhodanese domain protein [K01011; EC 2.8.1.1, 2.8.1.2]
PCC7418_2338: tRNA (5-methylaminomethyl-2-thiouridylate)-methyltransferase [K00566; EC 2.8.1.13]
PCC7418_0952: molybdopterin synthase subunit MoaE [K03635; EC 2.8.1.12]
PCC7418_3668: GTP cyclohydrolase subunit MoaA [K03639; EC 4.1.99.22]
PCC7418_1350: MoaD family protein [K03636]
PCC7418_3256: molybdopterin synthase subunit MoaD [K03636]
PCC7418_1795: UBA/THIF-type NAD/FAD binding protein [K21029; EC 2.7.7.80]
PCC7418_2637: UBA/THIF-type NAD/FAD binding protein [K21147; EC 2.7.7.80, 2.7.7.-, 2.8.1.11, 2.8.1.-]
PCC7418_3723: GTP cyclohydrolase subunit MoaC [K03637; EC 4.6.1.17]
PCC7418_1075: molybdenum cofactor synthesis domain protein [K03638; EC 2.7.7.75]
PCC7418_2150: thiamine biosynthesis protein ThiS [K03154]
